# Multi-process regulation > Programmed Cell Death (PCD) system > CPR5-CKI signalling pathway

Organism: Arabidopsis thaliana
Source: MapMan bin assignment (MapMan store resource 532)

Multi-process regulation > Programmed Cell Death (PCD) system > CPR5-CKI signalling pathway > regulatory nucleoporin (CPR5) (1):
CPR5

Multi-process regulation > Programmed Cell Death (PCD) system > CPR5-CKI signalling pathway > regulatory kinase inhibitor (SIM) (2):
- LGO (LOSS OF GIANT CELLS FROM ORGANS)
- SIM (cyclin-dependent protein kinase inhibitor)

Identifier: 27.2.7
Parent bin: Multi-process regulation > Programmed Cell Death (PCD) system
Child terms with annotated genes: Multi-process regulation > Programmed Cell Death (PCD) system > CPR5-CKI signalling pathway > regulatory nucleoporin (CPR5) (1); Multi-process regulation > Programmed Cell Death (PCD) system > CPR5-CKI signalling pathway > regulatory kinase inhibitor (SIM) (2)
